Coenzyme A biosynthesis in Desulfoluna spongiiphila

Class: Cofactor biosynthesis. Proteins placed by automatic annotation (unreviewed entries).

Sub-pathway: CoA from (R)-pantothenate
Step 1 of 5: pantothenate kinase (EC 2.7.1.33). Genes: coaX (SAMN05216233_1029, A0A1G5BGK2)
  (R)-pantothenate + ATP = (R)-4'-phosphopantothenate + ADP + H(+) [RHEA:16373]
Step 3 of 5: phosphopantothenoylcysteine decarboxylase (EC 4.1.1.36); phosphopantothenate--cysteine ligase (CTP) (EC 6.3.2.5). Genes: coaBC (SAMN05216233_1367, A0A1G5JN51)
  N-[(R)-4-phosphopantothenoyl]-L-cysteine + H(+) = (R)-4'-phosphopantetheine + CO2 [RHEA:16793]
  (R)-4'-phosphopantothenate + L-cysteine + CTP = N-[(R)-4-phosphopantothenoyl]-L-cysteine + CMP + diphosphate + H(+) [RHEA:19397]
Step 4 of 5: pantetheine-phosphate adenylyltransferase (EC 2.7.7.3). Genes: coaD (SAMN05216233_11758, A0A1G5I2U2)
  (R)-4'-phosphopantetheine + ATP + H(+) = 3'-dephospho-CoA + diphosphate [RHEA:19801]
Step 5 of 5: dephospho-CoA kinase (EC 2.7.1.24). Genes: coaE (SAMN05216233_101278, A0A1G5AL74)
  3'-dephospho-CoA + ATP = ADP + CoA + H(+) [RHEA:18245]
